16bestgem Saccharina japonica: dTMP de novo biosynthesis (mitochondrial)
Organism: Saccharina japonica
3 reactions and 11 genes.

reaction | equation | compartment | EC | gene rule | PMID
5,6,7,8-Tetrahydrofolate:NADP+ oxidoreductase | a 7,8-dihydrofolate + NADPH + H+ => a tetrahydrofolate + NADP+ | cytosol | - | (SJ02182) or (SJ17550) or (SJ19601) | -
5,10-Methylenetetrahydrofolate:glycine hydroxymethyltransferase | L-serine + a tetrahydrofolate <=> glycine + a 5,10-methylenetetrahydrofolate + H2O | cytosol | - | (SJ15530) or (SJ03668) or (SJ16628) | -
5,10-Methylenetetrahydrofolate:dUMP C-methyltransferase | a 5,10-methylenetetrahydrofolate + dUMP => dTMP + a 7,8-dihydrofolate | cytosol | - | (SJ20905 and SJ20906) or (SJ00320) or (SJ19413) or (SJ19601) or (SJ21357) | -

Genes: SJ02182, SJ17550, SJ19601, SJ15530, SJ03668, SJ16628, SJ20905, SJ20906, SJ00320, SJ19413, SJ21357